Cell wall organisation > cutin and suberin > cutin polyester biosynthesis > cutin synthase (CD)
Malus domestica, MapMan bin assignment (PLAZA 5.0)

Identifier: 21.9.5.2
Parent bin: Cell wall organisation > cutin and suberin > cutin polyester biosynthesis

Genes assigned to this bin (8):
- MD04G1234300
- MD04G1234400
- MD04G1234500
- MD04G1234700
- MD04G1234800
- MD10G1171100
- MD12G1252200
- MD12G1252500
